Organism: Phyllostachys edulis
Source: MapMan bin assignment (PLAZA 5.0)

Genes assigned to this bin (4):
PH02Gene14127, PH02Gene40305, PH02Gene25682, PH02Gene46341

MapMan bin: Protein homeostasis > autophagy > phagophore expansion > membrane shuttling > ATG9-2-18 membrane-recruiting complex > component ATG9
Identifier: 19.3.3.5.1.1
Parent bin: Protein homeostasis > autophagy > phagophore expansion > membrane shuttling > ATG9-2-18 membrane-recruiting complex
